MapMan bin: 19 > 1 > 5 > 2 > 3 > 14
Species: Solanum tuberosum
Database: MapMan bin assignment (Mercator4 v7, UniTato)
Identifier: 19.1.5.2.3.14
Parent bin: Protein homeostasis > protein quality control > cytosolic  Hsp70 chaperone system > Hsp40 ATPase-stimulating co-chaperone activities > DnaJ type-III molecular co-chaperone activities

Genes assigned to this bin (1):
- Soltu.DM.02G007650
